Organism: Dendrothele bispora CBS 962.96. Proteins placed by automatic annotation (unreviewed entries).

Sub-pathway: CO(2) and NH(3) from urea (urease route)
Step 1 of 1: urease (EC 3.5.1.5). Genes: K435DRAFT_784312 (A0A4S8L3Q5)
  urea + 2 H2O + H(+) = hydrogencarbonate + 2 NH4(+) [RHEA:20557]

Pathway: urea degradation (nitrogen metabolism) in Dendrothele bispora CBS 962.96.
